Coenzyme A biosynthesis in Parapedobacter composti

Class: Cofactor biosynthesis. Proteins placed by automatic annotation (unreviewed entries).

Sub-pathway: CoA from (R)-pantothenate
Step 1 of 5: pantothenate kinase (EC 2.7.1.33). Genes: coaA (SAMN05421747_112113, A0A1I1JML6)
  (R)-pantothenate + ATP = (R)-4'-phosphopantothenate + ADP + H(+) [RHEA:16373]
Step 3 of 5: phosphopantothenoylcysteine decarboxylase (EC 4.1.1.36); phosphopantothenate--cysteine ligase (CTP) (EC 6.3.2.5). Genes: coaBC (SAMN05421747_10376, A0A1I1FNH6)
  N-[(R)-4-phosphopantothenoyl]-L-cysteine + H(+) = (R)-4'-phosphopantetheine + CO2 [RHEA:16793]
  (R)-4'-phosphopantothenate + L-cysteine + CTP = N-[(R)-4-phosphopantothenoyl]-L-cysteine + CMP + diphosphate + H(+) [RHEA:19397]
Step 4 of 5: pantetheine-phosphate adenylyltransferase (EC 2.7.7.3). Genes: coaD (SAMN05421747_11674, A0A1I1KW12)
  (R)-4'-phosphopantetheine + ATP + H(+) = 3'-dephospho-CoA + diphosphate [RHEA:19801]
Step 5 of 5: dephospho-CoA kinase (EC 2.7.1.24). Genes: coaE (SAMN05421747_11255, A0A1I1JJW9)
  3'-dephospho-CoA + ATP = ADP + CoA + H(+) [RHEA:18245]
